AGORA2 Parapedobacter koreensis Jip14: Terpenoid backbone biosynthesis
Organism: Parapedobacter koreensis Jip14
13 reactions and 7 genes.
Reactions are grouped by the subsystem they have in other AGORA2 strains.

- Glyceraldehyde 3-phosphate + H+ + Pyruvate -> CO2 + 1-deoxy-D-xylulose 5-phosphate in the cytoplasm. 1-deoxy-D-xylulose 5-phosphate synthase (EC 4.1.3.37), encoded by Parapedobacter_koreensis_Jip14__.RAST.CDS.4582. MetaNetX MNXR55306.
- 1-deoxy-D-xylulose 5-phosphate + H+ + NADPH <-> 2-C-methyl-D-erythritol 4-phosphate + NADP+ in the cytoplasm. 1-deoxy-D-xylulose reductoisomerase, reversible (EC 1.1.1.267), encoded by Parapedobacter_koreensis_Jip14__.RAST.CDS.1796. MetaNetX MNXR1818.
- 2-C-methyl-D-erythritol 4-phosphate + CTP + H+ -> 4-(cytidine 5-diphospho)-2-C-methyl-D-erythritol + Diphosphate in the cytoplasm. 2-C-methyl-D-erythritol 4-phosphate cytidylyltransferase (EC 2.7.7.60), encoded by Parapedobacter_koreensis_Jip14__.RAST.CDS.2736. MetaNetX MNXR69431.
- 4-(cytidine 5-diphospho)-2-C-methyl-D-erythritol + ATP -> 2-phospho-4-(cytidine 5-diphospho)-2-C-methyl-D-erythritol + ADP + H+ in the cytoplasm. 4-(cytidine 5-diphospho)-2-C-methyl-D-erythritol kinase (EC 2.7.1.148), encoded by Parapedobacter_koreensis_Jip14__.RAST.CDS.2832. MetaNetX MNXR1102.
- 2-phospho-4-(cytidine 5-diphospho)-2-C-methyl-D-erythritol -> 2-C-methyl-D-erythritol 2,4-cyclodiphosphate + CMP in the cytoplasm. 2-C-methyl-D-erythritol 2,4-cyclodiphosphate synthase (EC 4.6.1.12), encoded by Parapedobacter_koreensis_Jip14__.RAST.CDS.600. MetaNetX MNXR3474.
- 2-C-methyl-D-erythritol 2,4-cyclodiphosphate + NADH -> 1-hydroxy-2-methyl-2-(E)-butenyl 4-diphosphate + H2O + NAD+ in the cytoplasm. 2C-methyl-D-erythritol 2,4 cyclodiphosphate dehydratase (EC 1.17.7.1), encoded by Parapedobacter_koreensis_Jip14__.RAST.CDS.1064. MetaNetX MNXR55700.
- 1-hydroxy-2-methyl-2-(E)-butenyl 4-diphosphate + H+ + NADH -> Dimethylallyl diphosphate + H2O + NAD+ in the cytoplasm. 1-hydroxy-2-methyl-2-(E)-butenyl 4-diphosphate reductase (dmpp) (EC 1.17.1.2), encoded by Parapedobacter_koreensis_Jip14__.RAST.CDS.2112. MetaNetX MNXR68731.
- 1-hydroxy-2-methyl-2-(E)-butenyl 4-diphosphate + H+ + NADPH <-> Dimethylallyl diphosphate + H2O + NADP+ in the cytoplasm. 4-hydroxy-3-methylbut-2-enyl diphosphate reductase (NADP), reversible (EC 1.17.1.2), encoded by Parapedobacter_koreensis_Jip14__.RAST.CDS.2112. MetaNetX MNXR71767.
- 1-hydroxy-2-methyl-2-(E)-butenyl 4-diphosphate + H+ + NADH -> H2O + Isopentenyl diphosphate + NAD+ in the cytoplasm. 1-hydroxy-2-methyl-2-(E)-butenyl 4-diphosphate reductase (ipdp) (EC 1.17.1.2), encoded by Parapedobacter_koreensis_Jip14__.RAST.CDS.2112. MetaNetX MNXR55660.
- all-trans-Heptaprenyl diphosphate + Isopentenyl diphosphate -> all-trans-Octaprenyl diphosphate + Diphosphate in the cytoplasm. all-trans-Heptaprenyltransferase (EC 2.5.1.90), no gene assigned. MetaNetX MNXR74518.
- all-trans-Hexaprenyl diphosphate + Isopentenyl diphosphate -> all-trans-Heptaprenyl diphosphate + Diphosphate in the cytoplasm. trans-hexaprenyltranstransferase (EC 2.5.1.30), no gene assigned. MetaNetX MNXR69238.
- Farnesyl diphosphate + 3 Isopentenyl diphosphate -> all-trans-Hexaprenyl diphosphate + 3 Diphosphate in the cytoplasm. Hexaprenyl-pyrophosphate-synthase (EC 2.5.1.83), no gene assigned. MetaNetX MNXR57406.
- 1-hydroxy-2-methyl-2-(E)-butenyl 4-diphosphate + H+ + NADPH -> H2O + Isopentenyl diphosphate + NADP+ in the cytoplasm. isopentenyl-diphosphateNAD(P)+ oxidoreductase (EC 1.17.1.2), encoded by Parapedobacter_koreensis_Jip14__.RAST.CDS.2112. MetaNetX MNXR57060.